MapMan bin: Cellular respiration > oxidative phosphorylation > ATP synthase complex > peripheral MF1 subcomplex > subunit alpha
Species: Aquilegia oxysepala
Database: MapMan bin assignment (PLAZA 5.0)
Identifier: 2.4.6.2.1
Parent bin: Cellular respiration > oxidative phosphorylation > ATP synthase complex > peripheral MF1 subcomplex

Genes assigned to this bin (1):
- Aqoxy4G01617
